Organism: Salipiger bermudensis HTCC2601. Proteins placed by automatic annotation (unreviewed entries).

Sub-pathway: L-alanine and anthranilate from L-kynurenine
Step 1 of 1: kynureninase (EC 3.7.1.3). Genes: kynU (R2601_08516, Q0FJI1)
  L-kynurenine + H2O = anthranilate + L-alanine + H(+) [RHEA:16813]
  3-hydroxy-L-kynurenine + H2O = 3-hydroxyanthranilate + L-alanine + H(+) [RHEA:25143]

Pathway: L-kynurenine degradation (amino-acid degradation) in Salipiger bermudensis HTCC2601.
